Lipid IV(A) biosynthesis in Gossypium raimondii

Class: Glycolipid biosynthesis. Proteins placed by automatic annotation (unreviewed entries).

Sub-pathway: lipid IV(A) from (3R)-3-hydroxytetradecanoyl-[acyl-carrier-protein] and UDP-N-acetyl-alpha-D-glucosamine
Step 2 of 6: UDP-3-O-acyl-N-acetylglucosamine deacetylase (EC 3.5.1.108). Genes: B456_002G172000 (A0A0D2NPA1)
  a UDP-3-O-[(3R)-3-hydroxyacyl]-N-acetyl-alpha-D-glucosamine + H2O = a UDP-3-O-[(3R)-3-hydroxyacyl]-alpha-D-glucosamine + acetate [RHEA:67816]

Not placed at a step:
Other members. Genes: B456_002G090100 (A0A0D2M8H1)
